Organism: Antrihabitans stalactiti. Proteins placed by automatic annotation (unreviewed entries).

Sub-pathway: 2-amino-4-hydroxy-6-hydroxymethyl-7,8-dihydropteridine diphosphate from 7,8-dihydroneopterin triphosphate
Step 3 of 4: dihydroneopterin aldolase (EC 4.1.2.25); 7,8-dihydroneopterin oxygenase (EC 1.13.11.81). Genes: folB (FGL95_17905, A0A848KDK3)
  7,8-dihydroneopterin = 6-hydroxymethyl-7,8-dihydropterin + glycolaldehyde [RHEA:10540]
  7,8-dihydroneopterin + O2 = 7,8-dihydroxanthopterin + glycolaldehyde + formate + H(+) [RHEA:45332]
Step 4 of 4: 2-amino-4-hydroxy-6-hydroxymethyldihydropteridine diphosphokinase (EC 2.7.6.3). Genes: folK (FGL95_17910, A0A848KGL6)
  6-hydroxymethyl-7,8-dihydropterin + ATP = (7,8-dihydropterin-6-yl)methyl diphosphate + AMP + H(+) [RHEA:11412]

Sub-pathway: 5,6,7,8-tetrahydrofolate from 7,8-dihydrofolate
Step 1 of 1: dihydrofolate reductase (EC 1.5.1.3). Genes: FGL95_15975 (A0A848KFV3)
  (6S)-5,6,7,8-tetrahydrofolate + NADP(+) = 7,8-dihydrofolate + NADPH + H(+) [RHEA:15009]

Not placed at a step:
Other members. Genes: folP (FGL95_21915, A0A848KIR6)

Pathway: tetrahydrofolate biosynthesis (cofactor biosynthesis) in Antrihabitans stalactiti.
